# Steroid degradation - Parasphingopyxis sp. CP4
KEGG pathway parp00984
Organism: Parasphingopyxis sp. CP4 (Prokaryotes > Bacteria > Alphaproteobacteria > Parasphingopyxis)
The steps and any description are KEGG's general ones. This genome's genes are matched to them by orthology.
Only part of this genome's gene assignments is listed here.
Class: Metabolism > Xenobiotics biodegradation and metabolism

[Reactions]
- 3-[(3aS,4S,5R,7aS)-5-Hydroxy-7a-methyl-1-oxooctahydro-1H-inden-4-yl]-3-oxopropanoyl-CoA => Acetyl-CoA + (3aS,4S,5R,7aS)-5-Hydroxy-7a-methyl-1-oxooctahydro-1H-indene-4-carboxyl-CoA. 3-[(3aS,4S,5R,7aS)-5-Hydroxy-7a-methyl-1-oxooctahydro-1H-inden-4-yl]-3-oxopropanoyl-CoA + CoA <=> (3aS,4S,5R,7aS)-5-Hydroxy-7a-methyl-1-oxooctahydro-1H-indene-4-carboxyl-CoA + Acetyl-CoA (R13479, EC 2.3.1.16). Catalysed by acetyl-CoA acyltransferase: HFP51_01400, HFP51_02200, HFP51_10005.
- 9-Carboxy-6-methyl-3,7-dioxononanoyl-CoA => Acetyl-CoA + 7-Carboxy-4-methyl-5-oxoheptanoyl-CoA. 9-Carboxy-6-methyl-3,7-dioxononanoyl-CoA + CoA <=> 7-Carboxy-4-methyl-5-oxoheptanoyl-CoA + Acetyl-CoA (R13483, EC 2.3.1.16). Catalysed by acetyl-CoA acyltransferase: HFP51_01400, HFP51_02200, HFP51_10005.
- Delta4-Dafachronic acid => (25S)-3-Oxocholest-4-en-26-oyl-CoA. ATP + Delta4-Dafachronic acid + CoA <=> AMP + Diphosphate + (25S)-3-Oxocholest-4-en-26-oyl-CoA (R10770, EC 6.2.1.42). Catalysed by 3-oxocholest-4-en-26-oate---CoA ligase: HFP51_07305.
- (25R)-3-Oxocholest-4-en-26-oate => (25R)-3-Oxocholest-4-en-26-oyl-CoA. (25R)-3-Oxocholest-4-en-26-oate + ATP + CoA <=> (25R)-3-Oxocholest-4-en-26-oyl-CoA + AMP + Diphosphate (R13461, EC 6.2.1.42). Catalysed by 3-oxocholest-4-en-26-oate---CoA ligase: HFP51_07305.
- (25R)-3-Oxocholest-4-en-26-oyl-CoA <=> (25S)-3-Oxocholest-4-en-26-oyl-CoA (R13462, EC 5.1.99.4). Catalysed by alpha-methylacyl-CoA racemase: HFP51_09980.
- 3,24-Dioxocholest-4-en-26-oyl-CoA => Propanoyl-CoA + 3-Oxochol-4-en-24-oyl-CoA. 3,24-Dioxocholest-4-en-26-oyl-CoA + CoA <=> 3-Oxochol-4-en-24-oyl-CoA + Propanoyl-CoA (R13467, EC 2.3.1.16). Catalysed by acetyl-CoA acyltransferase: HFP51_01400, HFP51_02200, HFP51_10005.
- 3,22-Dioxochol-4-en-24-oyl-CoA => Acetyl-CoA + 3-Oxopregnene-20-carboxyl-CoA. 3,22-Dioxochol-4-en-24-oyl-CoA + CoA <=> 3-Oxopregnene-20-carboxyl-CoA + Acetyl-CoA (R13471, EC 2.3.1.16). Catalysed by acetyl-CoA acyltransferase: HFP51_01400, HFP51_02200, HFP51_10005.
